IMP biosynthesis via de novo pathway in Saliniradius amylolyticus

Class: Purine metabolism. Proteins placed by automatic annotation (unreviewed entries).

Sub-pathway: IMP from 5-formamido-1-(5-phospho-D-ribosyl)imidazole-4-carboxamide
Step 1 of 1: IMP cyclohydrolase (EC 3.5.4.10); phosphoribosylaminoimidazolecarboxamide formyltransferase (EC 2.1.2.3). Genes: purH (HMF8227_02854, A0A2S2E6N8)
  IMP + H2O = 5-formamido-1-(5-phospho-D-ribosyl)imidazole-4-carboxamide [RHEA:18445]
  (6R)-10-formyltetrahydrofolate + 5-amino-1-(5-phospho-beta-D-ribosyl)imidazole-4-carboxamide = 5-formamido-1-(5-phospho-D-ribosyl)imidazole-4-carboxamide + (6S)-5,6,7,8-tetrahydrofolate [RHEA:22192]

Sub-pathway: N(1)-(5-phospho-D-ribosyl)glycinamide from 5-phospho-alpha-D-ribose 1-diphosphate
Step 1 of 2: amidophosphoribosyltransferase (EC 2.4.2.14). Genes: purF (HMF8227_01947, A0A2S2E627)
  5-phospho-beta-D-ribosylamine + L-glutamate + diphosphate = 5-phospho-alpha-D-ribose 1-diphosphate + L-glutamine + H2O [RHEA:14905]
Step 2 of 2: phosphoribosylamine--glycine ligase (EC 6.3.4.13). Genes: purD (HMF8227_02855, A0A2S2E6M4)
  5-phospho-beta-D-ribosylamine + glycine + ATP = N(1)-(5-phospho-beta-D-ribosyl)glycinamide + ADP + phosphate + H(+) [RHEA:17453]

Sub-pathway: N(2)-formyl-N(1)-(5-phospho-D-ribosyl)glycinamide from N(1)-(5-phospho-D-ribosyl)glycinamide (10-formyl THF route)
Step 1 of 1: phosphoribosylglycinamide formyltransferase 1 (EC 2.1.2.2). Genes: purN (HMF8227_01381, A0A2S2E2H6)
  N(1)-(5-phospho-beta-D-ribosyl)glycinamide + (6R)-10-formyltetrahydrofolate = N(2)-formyl-N(1)-(5-phospho-beta-D-ribosyl)glycinamide + (6S)-5,6,7,8-tetrahydrofolate + H(+) [RHEA:15053]

Sub-pathway: 5-amino-1-(5-phospho-D-ribosyl)imidazole from N(2)-formyl-N(1)-(5-phospho-D-ribosyl)glycinamide
Step 1 of 2: phosphoribosylformylglycinamidine synthase (EC 6.3.5.3). Genes: purL (HMF8227_02232, A0A2S2E4W1)
  N(2)-formyl-N(1)-(5-phospho-beta-D-ribosyl)glycinamide + L-glutamine + ATP + H2O = 2-formamido-N(1)-(5-O-phospho-beta-D-ribosyl)acetamidine + L-glutamate + ADP + phosphate + H(+) [RHEA:17129]
Step 2 of 2: phosphoribosylformylglycinamidine cyclo-ligase (EC 6.3.3.1). Genes: purM (HMF8227_01382, A0A2S2E4C1)
  2-formamido-N(1)-(5-O-phospho-beta-D-ribosyl)acetamidine + ATP = 5-amino-1-(5-phospho-beta-D-ribosyl)imidazole + ADP + phosphate + H(+) [RHEA:23032]

Sub-pathway: 5-amino-1-(5-phospho-D-ribosyl)imidazole-4-carboxylate from 5-amino-1-(5-phospho-D-ribosyl)imidazole (N5-CAIR route)
Step 1 of 2: 5-(carboxyamino)imidazole ribonucleotide synthase (EC 6.3.4.18). Genes: purK (HMF8227_00372, A0A2S2DZQ3)
  5-amino-1-(5-phospho-beta-D-ribosyl)imidazole + hydrogencarbonate + ATP = 5-carboxyamino-1-(5-phospho-D-ribosyl)imidazole + ADP + phosphate + 2 H(+) [RHEA:19317]
Step 2 of 2: 5-(carboxyamino)imidazole ribonucleotide mutase (EC 5.4.99.18). Genes: purE (HMF8227_00371, A0A2S2E1G8)
  5-carboxyamino-1-(5-phospho-D-ribosyl)imidazole + H(+) = 5-amino-1-(5-phospho-D-ribosyl)imidazole-4-carboxylate [RHEA:13193]

Sub-pathway: 5-amino-1-(5-phospho-D-ribosyl)imidazole-4-carboxamide from 5-amino-1-(5-phospho-D-ribosyl)imidazole-4-carboxylate
Step 1 of 2: phosphoribosylaminoimidazolesuccinocarboxamide synthase (EC 6.3.2.6). Genes: purC (HMF8227_01395, A0A2S2E3N7)
  5-amino-1-(5-phospho-D-ribosyl)imidazole-4-carboxylate + L-aspartate + ATP = (2S)-2-[5-amino-1-(5-phospho-beta-D-ribosyl)imidazole-4-carboxamido]succinate + ADP + phosphate + 2 H(+) [RHEA:22628]
Step 2 of 2: adenylosuccinate lyase (EC 4.3.2.2). Genes: purB (HMF8227_01622, A0A2S2E362)
  N(6)-(1,2-dicarboxyethyl)-AMP = fumarate + AMP [RHEA:16853]
  (2S)-2-[5-amino-1-(5-phospho-beta-D-ribosyl)imidazole-4-carboxamido]succinate = 5-amino-1-(5-phospho-beta-D-ribosyl)imidazole-4-carboxamide + fumarate [RHEA:23920]

Sub-pathway: formate from 10-formyl-5,6,7,8-tetrahydrofolate
Step 1 of 1: formyltetrahydrofolate deformylase (EC 3.5.1.10). Genes: purU (HMF8227_00481, A0A2S2E1S1)
  (6R)-10-formyltetrahydrofolate + H2O = (6S)-5,6,7,8-tetrahydrofolate + formate + H(+) [RHEA:19833]
